Pathway: Propanoate metabolism - Streptococcus oralis
KEGG pathway sor00640
Organism: Streptococcus oralis (Prokaryotes > Bacteria > Bacilli > Streptococcus)
Genes are placed on KEGG's reference pathway by orthology. The organism may not use every step.
Class: Metabolism > Carbohydrate metabolism

Reactions:
* Propanoyl phosphate <=> Propanoyl-CoA. Propanoyl-CoA + Orthophosphate <=> Propanoyl phosphate + CoA (R00921, EC 2.3.1.8). Catalysed by phosphate acetyltransferase: pta (SOR_0946).
* 2-Oxobutanoate <=> Propanoyl-CoA. 2-Oxobutanoate + CoA <=> Propanoyl-CoA + Formate (R06987, EC 2.3.1.54). Catalysed by formate C-acetyltransferase: SOR_1669.
* Enzyme N6-(dihydrolipoyl)lysine => Enzyme N6-(lipoyl)lysine. Enzyme N6-(dihydrolipoyl)lysine + NAD+ <=> Enzyme N6-(lipoyl)lysine + NADH + H+ (R07618, EC 1.8.1.4). Catalysed by dihydrolipoyl dehydrogenase: SOR_0990.
* Propanoate <=> Propanoyl phosphate. ATP + Propanoate <=> ADP + Propanoyl phosphate (R01353, EC 2.7.2.1). Catalysed by acetate kinase: ackA (SOR_0178).
* Acetyl-CoA => Malonyl-CoA. ATP + Acetyl-CoA + HCO3- <=> ADP + Orthophosphate + Malonyl-CoA (R00742, EC 6.4.1.2). Catalysed by acetyl-CoA carboxylase, biotin carboxylase subunit: SOR_1599; acetyl-CoA carboxylase carboxyl transferase subunit alpha: SOR_1597; acetyl-CoA carboxylase carboxyl transferase subunit beta: SOR_1598; acetyl-CoA carboxylase biotin carboxyl carrier protein: accB (SOR_1601).
* 2-Hydroxybutanoic acid <=> 2-Oxobutanoate. 2-Hydroxybutanoic acid + NAD+ <=> 2-Oxobutanoate + NADH + H+ (R01000, EC 1.1.1.27). Catalysed by L-lactate dehydrogenase: ldh (SOR_0845).
